Protein homeostasis > protein quality control > Hsp60 chaperone system > Hsp60-co-chaperone (Hsp20)
Saccharum spontaneum, MapMan bin assignment (PLAZA 5.0)

Identifier: 19.1.7.2
Parent bin: Protein homeostasis > protein quality control > Hsp60 chaperone system

Genes assigned to this bin (12):
Sspon.08G0022480-2C Sspon.04G0002180-2D Sspon.08G0022480-1B Sspon.08G0022490-1B Sspon.02G0013970-2C Sspon.04G0002180-1P Sspon.04G0002180-1A Sspon.04G0017470-2D Sspon.04G0017470-1A Sspon.02G0013970-1A Sspon.08G0022500-3D Sspon.02G0013970-1T
